A KEGG organism pathway
Organism: Herbiconiux sp. L3-i23 (Prokaryotes > Bacteria > Actinomycetota > Herbiconiux)
Genes are placed on KEGG's reference pathway by orthology. The organism may not use every step.

Reactions
1,2-Diacyl-sn-glycerol => Phosphatidate. ATP + 1,2-Diacyl-sn-glycerol <=> ADP + Phosphatidate (R02240, EC 2.7.1.107). Catalysed by diacylglycerol kinase (ATP): L3i23_05750.
sn-Glycero-3-phosphocholine => sn-Glycerol 3-phosphate + Choline. sn-Glycero-3-phosphocholine + H2O <=> Choline + sn-Glycerol 3-phosphate (R01030, EC 3.1.4.46). Catalysed by glycerophosphoryl diester phosphodiesterase: glpQ2 (L3i23_14220).
sn-Glycerol 3-phosphate <=> Glycerone phosphate. sn-Glycerol 3-phosphate + NAD+ <=> Glycerone phosphate + NADH + H+ (R00842, EC 1.1.1.94). Catalysed by glycerol-3-phosphate dehydrogenase (NAD(P)+): gpsA (L3i23_06040).
1-Acyl-sn-glycerol 3-phosphate => Phosphatidate. Phosphatidate + CoA <=> 1-Acyl-sn-glycerol 3-phosphate + Acyl-CoA (R02241, EC 2.3.1.51). Catalysed by 1-acyl-sn-glycerol-3-phosphate acyltransferase: L3i23_11630.
sn-Glycerol 3-phosphate <=> Glycerone phosphate. sn-Glycerol 3-phosphate + NADP+ <=> Glycerone phosphate + NADPH + H+ (R00844, EC 1.1.1.94). Catalysed by glycerol-3-phosphate dehydrogenase (NAD(P)+): gpsA.
sn-Glycerol 3-phosphate <=> Glycerone phosphate. sn-Glycerol 3-phosphate + FAD <=> Glycerone phosphate + FADH2 (R00848, EC 1.1.5.3). Catalysed by glycerol-3-phosphate dehydrogenase: L3i23_25900.
sn-Glycero-3-phosphoethanolamine => Ethanolamine + sn-Glycerol 3-phosphate. sn-Glycero-3-phosphoethanolamine + H2O <=> Ethanolamine + sn-Glycerol 3-phosphate (R01470, EC 3.1.4.46). Catalysed by glycerophosphoryl diester phosphodiesterase: glpQ2.
CDP-diacylglycerol => Phosphatidylglycerophosphate. CDP-diacylglycerol + sn-Glycerol 3-phosphate <=> CMP + Phosphatidylglycerophosphate (R01801, EC 2.7.8.5). Catalysed by CDP-diacylglycerol---glycerol-3-phosphate 3-phosphatidyltransferase: L3i23_09880.
CDP-diacylglycerol + Phosphatidylglycerol => Cardiolipin. Phosphatidylglycerol + CDP-diacylglycerol <=> Cardiolipin + CMP (R02030, EC 2.7.8.41). Catalysed by cardiolipin synthase (CMP-forming): pgsA (L3i23_11510).
Phosphatidylglycerol => Cardiolipin. 2 Phosphatidylglycerol <=> Cardiolipin + Glycerol (R07390, EC 2.7.8.-). Catalysed by cardiolipin synthase A/B: L3i23_01440.

Name of this pathway: Glycerophospholipid metabolism - Herbiconiux sp. L3-i23
KEGG pathway heh00564
Class: Metabolism > Lipid metabolism
